Pathway: Bacterial secretion system - Sphingobacterium zhuxiongii
KEGG pathway sphe03070
Organism: Sphingobacterium zhuxiongii (Prokaryotes > Bacteria > Bacteroidota > Sphingobacterium)
Projected from a reference pathway through KEGG orthologs, so not all of it need apply to this organism.
Class: Environmental Information Processing > Membrane transport

Genes
* GFH32_03525: hypothetical protein [K12340]
* GFH32_05035: TolC family protein [K12340]
* GFH32_05325: TolC family protein [K12340]
* GFH32_06265: TolC family protein [K12340]
* GFH32_08335: hypothetical protein [K12340]
* GFH32_13305: TolC family protein [K12340]
* GFH32_15580: TolC family protein [K12340]
* GFH32_16460: hypothetical protein [K12340]
* GFH32_05825: protein translocase subunit SecDF [K12257]
* secE (GFH32_03575): preprotein translocase subunit SecE [K03073]
* secG (GFH32_16360): preprotein translocase subunit SecG [K03075]
* secY (GFH32_15205): preprotein translocase subunit SecY [K03076]
* yajC (GFH32_05240): preprotein translocase subunit YajC [K03210]
* yidC (GFH32_04195): membrane protein insertase YidC [K03217]
* secA (GFH32_00095): preprotein translocase subunit SecA [K03070; EC 7.4.2.8]
* ftsY (GFH32_00200): signal recognition particle-docking protein FtsY [K03110]
* GFH32_03310: signal recognition particle protein [K03106; EC 3.6.5.4]
* tatA (GFH32_04165): twin-arginine translocase TatA/TatE family subunit [K03116]
* tatA (GFH32_14060): twin-arginine translocase TatA/TatE family subunit [K03116]
* tatC (GFH32_03435): twin-arginine translocase subunit TatC [K03118]
